IMP biosynthesis via de novo pathway in Caloramator proteoclasticus DSM 10124

Class: Purine metabolism. Proteins placed by automatic annotation (unreviewed entries).

Sub-pathway: IMP from 5-formamido-1-(5-phospho-D-ribosyl)imidazole-4-carboxamide
Step 1 of 1: IMP cyclohydrolase (EC 3.5.4.10); phosphoribosylaminoimidazolecarboxamide formyltransferase (EC 2.1.2.3). Genes: purH (SAMN02746091_01026, A0A1M4W0M1)
  IMP + H2O = 5-formamido-1-(5-phospho-D-ribosyl)imidazole-4-carboxamide [RHEA:18445]
  (6R)-10-formyltetrahydrofolate + 5-amino-1-(5-phospho-beta-D-ribosyl)imidazole-4-carboxamide = 5-formamido-1-(5-phospho-D-ribosyl)imidazole-4-carboxamide + (6S)-5,6,7,8-tetrahydrofolate [RHEA:22192]

Sub-pathway: N(1)-(5-phospho-D-ribosyl)glycinamide from 5-phospho-alpha-D-ribose 1-diphosphate
Step 1 of 2: amidophosphoribosyltransferase (EC 2.4.2.14). Genes: purF (SAMN02746091_01029, A0A1M4W0H2)
  5-phospho-beta-D-ribosylamine + L-glutamate + diphosphate = 5-phospho-alpha-D-ribose 1-diphosphate + L-glutamine + H2O [RHEA:14905]
Step 2 of 2: phosphoribosylamine--glycine ligase (EC 6.3.4.13). Genes: purD (SAMN02746091_01025, A0A1M4W003)
  5-phospho-beta-D-ribosylamine + glycine + ATP = N(1)-(5-phospho-beta-D-ribosyl)glycinamide + ADP + phosphate + H(+) [RHEA:17453]

Sub-pathway: N(2)-formyl-N(1)-(5-phospho-D-ribosyl)glycinamide from N(1)-(5-phospho-D-ribosyl)glycinamide (10-formyl THF route)
Step 1 of 1: phosphoribosylglycinamide formyltransferase 1 (EC 2.1.2.2). Genes: purN (SAMN02746091_01027, A0A1M4W015)
  N(1)-(5-phospho-beta-D-ribosyl)glycinamide + (6R)-10-formyltetrahydrofolate = N(2)-formyl-N(1)-(5-phospho-beta-D-ribosyl)glycinamide + (6S)-5,6,7,8-tetrahydrofolate + H(+) [RHEA:15053]

Sub-pathway: 5-amino-1-(5-phospho-D-ribosyl)imidazole from N(2)-formyl-N(1)-(5-phospho-D-ribosyl)glycinamide
Step 1 of 2: phosphoribosylformylglycinamidine synthase (EC 6.3.5.3). Genes: purL (SAMN02746091_01030, A0A1M4W077), purS (SAMN02746091_01034, A0A1M4W1E7)
  N(2)-formyl-N(1)-(5-phospho-beta-D-ribosyl)glycinamide + L-glutamine + ATP + H2O = 2-formamido-N(1)-(5-O-phospho-beta-D-ribosyl)acetamidine + L-glutamate + ADP + phosphate + H(+) [RHEA:17129]
Step 1 of 2: phosphoribosylformylglycinamidine synthase (EC 6.3.5.3); glutaminase (EC 3.5.1.2). Genes: purQ (SAMN02746091_01033, A0A1M4W0E8)
  N(2)-formyl-N(1)-(5-phospho-beta-D-ribosyl)glycinamide + L-glutamine + ATP + H2O = 2-formamido-N(1)-(5-O-phospho-beta-D-ribosyl)acetamidine + L-glutamate + ADP + phosphate + H(+) [RHEA:17129]
  L-glutamine + H2O = L-glutamate + NH4(+) [RHEA:15889]
Step 2 of 2: phosphoribosylformylglycinamidine cyclo-ligase (EC 6.3.3.1). Genes: purM (SAMN02746091_01028, A0A1M4W044)
  2-formamido-N(1)-(5-O-phospho-beta-D-ribosyl)acetamidine + ATP = 5-amino-1-(5-phospho-beta-D-ribosyl)imidazole + ADP + phosphate + H(+) [RHEA:23032]

Sub-pathway: 5-amino-1-(5-phospho-D-ribosyl)imidazole-4-carboxylate from 5-amino-1-(5-phospho-D-ribosyl)imidazole (N5-CAIR route)
Step 1 of 2: 5-(carboxyamino)imidazole ribonucleotide synthase (EC 6.3.4.18). Genes: purK (SAMN02746091_01032, A0A1M4W184)
  5-amino-1-(5-phospho-beta-D-ribosyl)imidazole + hydrogencarbonate + ATP = 5-carboxyamino-1-(5-phospho-D-ribosyl)imidazole + ADP + phosphate + 2 H(+) [RHEA:19317]
Step 2 of 2: 5-(carboxyamino)imidazole ribonucleotide mutase (EC 5.4.99.18). Genes: purE (SAMN02746091_01031, A0A1M4W0L9)
  5-carboxyamino-1-(5-phospho-D-ribosyl)imidazole + H(+) = 5-amino-1-(5-phospho-D-ribosyl)imidazole-4-carboxylate [RHEA:13193]

Sub-pathway: 5-amino-1-(5-phospho-D-ribosyl)imidazole-4-carboxamide from 5-amino-1-(5-phospho-D-ribosyl)imidazole-4-carboxylate
Step 1 of 2: phosphoribosylaminoimidazolesuccinocarboxamide synthase (EC 6.3.2.6). Genes: purC (SAMN02746091_01035, A0A1M4W0Y7)
  5-amino-1-(5-phospho-D-ribosyl)imidazole-4-carboxylate + L-aspartate + ATP = (2S)-2-[5-amino-1-(5-phospho-beta-D-ribosyl)imidazole-4-carboxamido]succinate + ADP + phosphate + 2 H(+) [RHEA:22628]
Step 2 of 2: adenylosuccinate lyase (EC 4.3.2.2). Genes: SAMN02746091_00195 (A0A1M4SQ02)
  (2S)-2-[5-amino-1-(5-phospho-beta-D-ribosyl)imidazole-4-carboxamido]succinate = 5-amino-1-(5-phospho-beta-D-ribosyl)imidazole-4-carboxamide + fumarate [RHEA:23920]
  N(6)-(1,2-dicarboxyethyl)-AMP = fumarate + AMP [RHEA:16853]
